A KEGG organism pathway
Organism: Desertifilum tharense (Prokaryotes > Bacteria > Cyanobacteriota > Desertifilum)
Derived from the reference map by orthology, which does not show that the pathway is active here.
Only part of this genome's gene assignments is listed here.

## Genes
  BH720_028275: anthranilate synthase component II [K01658; EC 4.1.3.27]
  secE (BH720_004445): preprotein translocase subunit SecE [K03073]

This pathway is Quorum sensing - Desertifilum tharense.
KEGG pathway dtb02024
Class: Cellular Processes > Cellular community - prokaryotes
